A KEGG organism pathway
Organism: Serratia grimesii (Prokaryotes > Bacteria > Enterobacteria > Serratia)
Projected from a reference pathway through KEGG orthologs, so not all of it need apply to this organism.
Only part of this genome's gene assignments is listed here.

## Genes
  lacZ (SGBXF1_03205): beta-galactosidase [K01190; EC 3.2.1.23]
  ebgA (SGBXF1_01999): evolved beta-galactosidase subunit alpha [K12111; EC 3.2.1.23]
  ebgC (SGBXF1_02000): evolved beta-galactosidase subunit beta [K12112]
  exo_I (SGBXF1_00479): hexosaminidase [K12373; EC 3.2.1.52]
  chb (SGBXF1_01166): hexosaminidase [K12373; EC 3.2.1.52]

Name of this pathway: Other glycan degradation - Serratia grimesii
KEGG pathway sgri00511
Class: Metabolism > Glycan biosynthesis and metabolism
